Organism: Arabidopsis thaliana
Source: MapMan bin assignment (MapMan store resource 532)

Genes assigned to this bin (1):
- AT1G24360 (NAD(P)-binding Rossmann-fold superfamily protein)

MapMan bin: Lipid metabolism > fatty acid metabolism > plastidial fatty acid synthase (ptFAS) system > ketoacyl-ACP reductase (KAR)
Identifier: 5.1.4.4
Parent bin: Lipid metabolism > fatty acid metabolism > plastidial fatty acid synthase (ptFAS) system
